Jasmonic acid biosynthesis

Organism: Cannabis sativa subsp. indica
Source: Plant Reactome R-CSK-1119332; GO: jasmonic acid biosynthetic process (GO:0009695)

Inferred computationally, by protein orthology, from the curated rice pathway; names of forms and residue numbers follow that pathway's proteins.

Part of: Hormone signaling, transport, and metabolism

Steps in order:

(1) Allene-oxide cyclase
Inputs: 12,13(S)-epoxylinolenate
Outputs: 12-oxo-cis-10,15-phytodienoate
Location: cytosol
Catalysed by: Homologues of allene oxide cyclase 4 (LOC_OS03G32314.1), allene-oxide cyclase activity (EC 5.3.99.6)
Where:
  12,13(S)-epoxylinolenate = (9Z,13S,15Z)-12,13-epoxyoctadeca-9,11,15-trienoic acid
  12-oxo-cis-10,15-phytodienoate = (15Z)-12-oxophyto-10,15-dienoic acid
  Homologues of allene oxide cyclase 4 (LOC_OS03G32314.1) = any of PK14926.1, PK01465.1, PK19088.1
Followed by: step 2

(2) 12-oxophytodienoate reductase
Inputs: NADPH + 12-oxo-cis-10,15-phytodienoate + H+
Outputs: NADP+ + 3-oxo-2-(cis-2'-pentenyl)-cyclopentane-1-octanoate
Location: cytosol
Catalysed by: PK14215.1, 12-oxophytodienoate reductase activity (EC 1.3.1.42)
Where:
  3-oxo-2-(cis-2'-pentenyl)-cyclopentane-1-octanoate = 8-[(1R,2R)-3-oxo-2-{(Z)-pent-2-en-1-yl}cyclopentyl]octanoic acid

(3) a phosphatidylcholine+H2O->a 1-acyl-2-lyso-glycerophosphocholine+linolenate
Inputs: PC + H2O
Outputs: 1-acylglycerophosphocholine + ALA
Location: cytosol
Catalysed by: PK00471.1, A2-type glycerophospholipase activity (EC 3.1.1.4)
Where:
  PC = 1,2-diacyl-sn-glycero-3-phosphocholine
  ALA = alpha-linolenic acid
Followed by: step 4

(4) O2+linolenate->13-HPOT
Inputs: ALA + O2
Outputs: 13-HPOT
Location: cytosol
Catalysed by: Linoleate 13S-lipoxygenase., linoleate 13S-lipoxygenase activity (EC 1.13.11.12)
Where:
  13-HPOT = (9Z,11E,13S,15Z)-13-hydroperoxyoctadeca-9,11,15-trienoic acid
  Linoleate 13S-lipoxygenase. = any of Homologues of lipoxygenase protein (LOC_OS03G08220.1), PK22903.1, Homologues of lipoxygenase (LOC_OS02G10120.1), PK11096.1
  Homologues of lipoxygenase protein (LOC_OS03G08220.1) = any of PK17531.1, PK08276.1, PK12808.1, PK09121.1
  Homologues of lipoxygenase (LOC_OS02G10120.1) = any of PK03618.1, PK16038.1, PK23714.1

Participating genes (14): PK00471.1, PK01465.1, PK03618.1, PK08276.1, PK09121.1, PK11096.1, PK12808.1, PK14215.1, PK14926.1, PK16038.1, PK17531.1, PK19088.1, PK22903.1, PK23714.1